Heme A biosynthesis in Affinirhizobium straminoryzae

Class: Porphyrin-containing compound metabolism. Proteins placed by automatic annotation (unreviewed entries).

Sub-pathway: heme A from heme O
Step 1 of 1: heme a synthase (EC 1.17.99.9). Genes: ctaA (FNA46_12265, A0A549T9G7)
  Fe(II)-heme o + 2 A + H2O = Fe(II)-heme a + 2 AH2 [RHEA:63388]
